Organism: Gordonia amarae NBRC 15530. Proteins placed by automatic annotation (unreviewed entries).

Sub-pathway: sulfite from sulfate
Step 1 of 3: sulfate adenylyltransferase (EC 2.7.7.4); adenylyl-sulfate kinase (EC 2.7.1.25). Genes: cysNC (GOAMR_20_01210, G7GLU8), cysC (GOAMR_33_01620, G7GNZ9), cysC (GOAMR_75_00270, G7GW92)
  sulfate + ATP + H(+) = adenosine 5'-phosphosulfate + diphosphate [RHEA:18133]
  adenosine 5'-phosphosulfate + ATP = 3'-phosphoadenylyl sulfate + ADP + H(+) [RHEA:24152]
Step 2 of 3: adenylyl-sulfate kinase (EC 2.7.1.25). Genes: cysC (GOAMR_22_00070, G7GMI3)
  adenosine 5'-phosphosulfate + ATP = 3'-phosphoadenylyl sulfate + ADP + H(+) [RHEA:24152]

Pathway: hydrogen sulfide biosynthesis (sulfur metabolism) in Gordonia amarae NBRC 15530.
